Organism: Thalassovita mangrovi. Proteins placed by automatic annotation (unreviewed entries).

Sub-pathway: AMP from IMP
Step 1 of 2: adenylosuccinate synthase (EC 6.3.4.4). Genes: purA (GR167_14155, A0A6L8LN25)
  IMP + L-aspartate + GTP = N(6)-(1,2-dicarboxyethyl)-AMP + GDP + phosphate + 2 H(+) [RHEA:15753]
Step 2 of 2: adenylosuccinate lyase (EC 4.3.2.2). Genes: GR167_02665 (A0A6L8LKI5)
  (2S)-2-[5-amino-1-(5-phospho-beta-D-ribosyl)imidazole-4-carboxamido]succinate = 5-amino-1-(5-phospho-beta-D-ribosyl)imidazole-4-carboxamide + fumarate [RHEA:23920]
  N(6)-(1,2-dicarboxyethyl)-AMP = fumarate + AMP [RHEA:16853]

Pathway: AMP biosynthesis via de novo pathway (purine metabolism) in Thalassovita mangrovi.
